Predicted complex SPIN1-SPIN2B-SPIN4-SPINDOC and others
Organism: Homo sapiens
Complex Portal accession: CPX-24636

Components:
SPIN4 (Spindlin-4, UniProt Q56A73)
YRDC (Threonylcarbamoyl-AMP synthase, UniProt Q86U90)
SPIN2B (Spindlin-2B, UniProt Q9BPZ2)
SPINDOC (Spindlin interactor and repressor of chromatin-binding protein, UniProt Q9BUA3)
XPNPEP1 (Xaa-Pro aminopeptidase 1, UniProt Q9NQW7)
SPIN1 (Spindlin-1, UniProt Q9Y657)

hu.MAP: huMAP3_00305.1
Evidence: machine learning method evidence used in automatic assertion (ECO:0008004)